Carbohydrate-active enzymes of one genome, by CAZy family (locus or protein name [GenBank protein]).
Glycoside Hydrolases (GH) in 18 proteins; GlycosylTransferases (GT) in 23 proteins; Carbohydrate Esterases (CE) in 3 proteins; Carbohydrate-Binding Modules (CBM) in 5 proteins

GH3 (1): FVF62_02100 (NagZ) [QFZ56440.1]
GH23 (4): FVF62_08890 [QFZ57619.1]; FVF62_07205 [QFZ57332.1]; FVF62_08910 [QFZ57622.1]; FVF62_03860 [QFZ56750.1]
GH23+CBM50+CBM50+CBM50+CBM50+CBM50+CBM50+CBM50+CBM50 (1): FVF62_18105 [QFZ59286.1]
GH24 (1): FVF62_17630 [QFZ59206.1]
GH25 (1): FVF62_03815 [QFZ56741.1]
GH103 (2): FVF62_04760 [QFZ56901.1]; FVF62_10855 (MltB) [QFZ57974.1]
GH108 (5): FVF62_10655 [QFZ57937.1]; FVF62_17325 [QFZ59149.1]; FVF62_12645 [QFZ58293.1]; FVF62_18230 [QFZ59307.1]; FVF62_17260 (fragment) [QFZ59138.1]
GHnc (2): FVF62_09365 (MltG) [QFZ57707.1]; FVF62_10850 [QFZ57973.1]
GT2 (8): FVF62_07605 [QFZ57398.1]; FVF62_11710 (PgaC) [QFZ58124.1]; FVF62_04445 [QFZ56849.1]; FVF62_11305 [QFZ58056.1]; FVF62_02000 [QFZ56423.1]; FVF62_19075 (PgaC) [QFZ59462.1]; FVF62_09575 [QFZ57741.1]; FVF62_09070 [QFZ57652.1]
GT4 (4): FVF62_04450 [QFZ56850.1]; FVF62_07610 [QFZ57399.1]; FVF62_02090 [QFZ59599.1]; FVF62_04465 (fragment) [QFZ56853.1]
GT19 (1): FVF62_14875 (LpxB) [QFZ58702.1]
GT20 (1): FVF62_00685 (fragment) [QFZ59577.1]
GT25 (1): FVF62_07620 [QFZ57401.1]
GT28 (1): FVF62_05595 (MurG) [QFZ57051.1]
GT30 (1): FVF62_05715 [QFZ57074.1]
GT51 (3): FVF62_06335 (PonA) [QFZ57180.1]; FVF62_18825 (MtgA) [QFZ59418.1]; FVF62_11030 (MrcB) [QFZ58007.1]
GT119 (2): FVF62_10860 (RodA) [QFZ57975.1]; FVF62_03340 (FtsW) [QFZ56656.1]
GT122 (1): FVF62_04455 [QFZ56851.1]
CE4 (1): FVF62_05525 (PuuE) [QFZ57038.1]
CE4+GH153 (1): FVF62_19080 (PgaB) [QFZ59463.1]
CE11 (1): FVF62_05625 [QFZ57057.1]
CBM50 (4): FVF62_00600 (LysM) [QFZ56192.1]; FVF62_05460 [QFZ57026.1]; FVF62_03930 [QFZ56759.1]; FVF62_09875 [QFZ57798.1]

The entry described above is Acinetobacter baumannii ABCR01.